Organism: Sulfuriferula multivorans. Proteins placed by automatic annotation (unreviewed entries).

Sub-pathway: glycine from L-serine
Step 1 of 1: glycine hydroxymethyltransferase (EC 2.1.2.1). Genes: glyA (SFMTTN_2101, A0A401JFA7)
  (6R)-5,10-methylene-5,6,7,8-tetrahydrofolate + glycine + H2O = (6S)-5,6,7,8-tetrahydrofolate + L-serine [RHEA:15481]

Pathway: glycine biosynthesis (amino-acid biosynthesis) in Sulfuriferula multivorans.
